# Autophagy - other - Ornithodoros turicata (relapsing fever tick)
KEGG pathway oti04136
Organism: Ornithodoros turicata (relapsing fever tick) (Eukaryotes > Animals > other Arthropods > Chelicerates)
Genes are placed on KEGG's reference pathway by orthology. The organism may not use every step.
Only part of this genome's gene assignments is listed here.
Class: Cellular Processes > Transport and catabolism

Autophagy is a degradative pathway for the removal of cytoplasmic materials in eukaryotic cells, and is characterized by the formation of a double-membrane structure called the autophagosome, either in a housekeeping capacity or during stress and senescence. The process of autophagy could be divided into several stages: induction, vesicle nucleation, elongation and closure, and fusion and digestion. Most essential autophagic machineries are conserved throughout eukaryotes (see map04140 for animals and map04138 for fungi). This map is for other eukaryotes including plants and protists, where autophagy related genes (ATGs) play similar roles in the life cycle. However, autophagy has been relatively less studied in lower eukaryotes.

## Interactions and regulation (reference wiring, genes placed by orthology)
Tor binds Lst8.
Pi3K59F activates 1-Phosphatidyl-D-myo-inositol by phosphorylation.
Atg5 activates Atg3.

## Genes
Pi3K59F (135388820): phosphatidylinositol 3-kinase [K00914; EC 2.7.1.137]
Tor (135369864): serine/threonine-protein kinase mTOR [K07203; EC 2.7.11.1]
Lst8 (135391597): target of rapamycin complex subunit LST8 [K08266]
Atg5 (135388230): autophagy-related protein 5 [K08339]
Atg3 (135366952): ubiquitin-like-conjugating enzyme ATG3 [K08343]
